MapMan bin: Cytoskeleton organisation > microfilament network > actin polymerisation > actin capping protein heterodimer > component beta
Species: Zoysia japonica ssp. nagirizaki
Database: MapMan bin assignment (PLAZA 5.0)
Identifier: 20.2.2.7.2
Parent bin: Cytoskeleton organisation > microfilament network > actin polymerisation > actin capping protein heterodimer

Genes assigned to this bin (2):
- Zjn_sc00127.1.g00100.1.sm.mkhc
- Zjn_sc00127.1.g00105.1.br
